Thiamine diphosphate biosynthesis in Epilithonimonas hungarica

Class: Cofactor biosynthesis. Proteins placed by automatic annotation (unreviewed entries).

Sub-pathway: 4-methyl-5-(2-phosphoethyl)-thiazole from 5-(2-hydroxyethyl)-4-methylthiazole
Step 1 of 1: hydroxyethylthiazole kinase (EC 2.7.1.50). Genes: thiM (SAMN05421825_3239, A0A1G7TVY2)
  5-(2-hydroxyethyl)-4-methylthiazole + ATP = 4-methyl-5-(2-phosphooxyethyl)-thiazole + ADP + H(+) [RHEA:24212]

Sub-pathway: thiamine phosphate from 4-amino-2-methyl-5-diphosphomethylpyrimidine and 4-methyl-5-(2-phosphoethyl)-thiazole
Step 1 of 1: thiamine phosphate synthase (EC 2.5.1.3). Genes: thiE (SAMN05421825_3240, A0A1G7TYD4)
  2-[(2R,5Z)-2-carboxy-4-methylthiazol-5(2H)-ylidene]ethyl phosphate + 4-amino-2-methyl-5-(diphosphooxymethyl)pyrimidine + 2 H(+) = thiamine phosphate + CO2 + diphosphate [RHEA:47844]
  4-methyl-5-(2-phosphooxyethyl)-thiazole + 4-amino-2-methyl-5-(diphosphooxymethyl)pyrimidine + H(+) = thiamine phosphate + diphosphate [RHEA:22328]
  2-(2-carboxy-4-methylthiazol-5-yl)ethyl phosphate + 4-amino-2-methyl-5-(diphosphooxymethyl)pyrimidine + 2 H(+) = thiamine phosphate + CO2 + diphosphate [RHEA:47848]

Sub-pathway: thiamine diphosphate from thiamine phosphate
Step 1 of 1: thiamine-phosphate kinase (EC 2.7.4.16). Genes: thiL (SAMN05421825_0042, A0A1G7FB98)
  thiamine phosphate + ATP = thiamine diphosphate + ADP [RHEA:15913]

Not placed at a step:
Member: aminopyrimidine aminohydrolase (EC 3.5.99.2). Genes: SAMN05421825_3242 (A0A1G7TWT2)
  4-amino-5-aminomethyl-2-methylpyrimidine + H2O = 4-amino-5-hydroxymethyl-2-methylpyrimidine + NH4(+) [RHEA:31799]
  thiamine + H2O = 5-(2-hydroxyethyl)-4-methylthiazole + 4-amino-5-hydroxymethyl-2-methylpyrimidine + H(+) [RHEA:17509]
